# Phosphotransferase system (PTS) - Leisingera aquaemixtae
KEGG pathway laqu02060
Organism: Leisingera aquaemixtae (Prokaryotes > Bacteria > Alphaproteobacteria > Leisingera)
The steps and any description are KEGG's general ones. This genome's genes are matched to them by orthology.
Class: Environmental Information Processing > Membrane transport

Interactions and regulation (reference wiring, genes placed by orthology):
Key: -> activation, -| inhibition, => induced expression, =| repressed expression, --- binding, -+- dissociation, ..> indirect effect, -/- lost interaction, ... state change.
R2C4_16225 [ptsH] -> R2C4_16230 [manXa] (phosphorylation)
R2C4_16230 [manXa] is linked to D-Mannose 6-phosphate (relation type not given)
D-Mannose is linked to R2C4_16230 [manXa] (relation type not given)
Nitrogen is linked to R2C4_17755 [ptsN] (relation type not given)

Genes:
R2C4_16225: HPr family phosphocarrier protein [K02784]
R2C4_16230: PTS fructose transporter subunit IIA [K02793; EC 2.7.1.191]
ptsP (R2C4_11710): phosphoenolpyruvate--protein phosphotransferase [K08484; EC 2.7.3.9]
R2C4_17755: PTS lactose transporter subunit IIC [K02806; EC 2.7.1.-]
